Organism: Choiromyces venosus 120613-1. Proteins placed by automatic annotation (unreviewed entries).

Sub-pathway: chorismate from D-erythrose 4-phosphate and phosphoenolpyruvate
Step 1 of 7: 3-deoxy-7-phosphoheptulonate synthase (EC 2.5.1.54). Genes: L873DRAFT_1691214 (A0A3N4JLY1)
  D-erythrose 4-phosphate + phosphoenolpyruvate + H2O = 7-phospho-2-dehydro-3-deoxy-D-arabino-heptonate + phosphate [RHEA:14717]
Step 6 of 7: 3-phosphoshikimate 1-carboxyvinyltransferase (EC 2.5.1.19). Genes: L873DRAFT_1820217 (A0A3N4J2Z1), L873DRAFT_1796067 (A0A3N4J6I5), L873DRAFT_1830394 (A0A3N4J7L9)
  3-phosphoshikimate + phosphoenolpyruvate = 5-O-(1-carboxyvinyl)-3-phosphoshikimate + phosphate [RHEA:21256]
Step 6 of 7: 3-phosphoshikimate 1-carboxyvinyltransferase (EC 2.5.1.19); 3-dehydroquinate synthase (EC 4.2.3.4); 3-dehydroquinate dehydratase (EC 4.2.1.10); shikimate dehydrogenase (NADP(+)) (EC 1.1.1.25); shikimate kinase (EC 2.7.1.71). Genes: L873DRAFT_1841459 (A0A3N4JXY9)
  3-phosphoshikimate + phosphoenolpyruvate = 5-O-(1-carboxyvinyl)-3-phosphoshikimate + phosphate [RHEA:21256]
  7-phospho-2-dehydro-3-deoxy-D-arabino-heptonate = 3-dehydroquinate + phosphate [RHEA:21968]
  3-dehydroquinate = 3-dehydroshikimate + H2O [RHEA:21096]
  shikimate + NADP(+) = 3-dehydroshikimate + NADPH + H(+) [RHEA:17737]
  shikimate + ATP = 3-phosphoshikimate + ADP + H(+) [RHEA:13121]
Step 7 of 7: chorismate synthase (EC 4.2.3.5). Genes: L873DRAFT_729080 (A0A3N4JVH2)
  5-O-(1-carboxyvinyl)-3-phosphoshikimate = chorismate + phosphate [RHEA:21020]

Pathway: chorismate biosynthesis (metabolic intermediate biosynthesis) in Choiromyces venosus 120613-1.
